Organism: Blastococcus saxobsidens DD2. Proteins placed by automatic annotation (unreviewed entries).

Sub-pathway: heme O from protoheme
Step 1 of 1: heme o synthase (EC 2.5.1.141). Genes: ctaB (BLASA_3225, H6RQC6)
  heme b + (2E,6E)-farnesyl diphosphate + H2O = Fe(II)-heme o + diphosphate [RHEA:28070]

Pathway: heme O biosynthesis (porphyrin-containing compound metabolism) in Blastococcus saxobsidens DD2.
